L-cysteine biosynthesis in Cohnella lubricantis

Class: Amino-acid biosynthesis. Proteins placed by automatic annotation (unreviewed entries).

Sub-pathway: L-cysteine from L-serine
Step 1 of 2: serine O-acetyltransferase (EC 2.3.1.30). Genes: cysE (H4Q31_18385, A0A841TD87)
  L-serine + acetyl-CoA = O-acetyl-L-serine + CoA [RHEA:24560]
Step 2 of 2: cysteine synthase (EC 2.5.1.47). Genes: cysK (H4Q31_04630, A0A841TDT6), cysK (H4Q31_20630, A0A841TE32), cysK (H4Q31_13675, A0A841TIN2)
  O-acetyl-L-serine + hydrogen sulfide = L-cysteine + acetate [RHEA:14829]
